A KEGG organism pathway
Organism: Galleria mellonella (greater wax moth) (Eukaryotes > Animals > Insects > Lepidoptera)
Projected from a reference pathway through KEGG orthologs, so not all of it need apply to this organism.
Only part of this genome's gene assignments is listed here.

Reaction sequence 1:
1. Acetyl-[acyl-carrier protein] + Malonyl-[acyl-carrier protein] => Acetoacetyl-[acp]. Acetyl-[acyl-carrier protein] + Malonyl-[acyl-carrier protein] <=> Acetoacetyl-[acp] + CO2 + Acyl-carrier protein (R04355, EC 2.3.1.179, 2.3.1.85). Catalysed by fatty acid synthase, animal type: 113512280, 113513894, 113514917, 113514967, 113515168, 113515170, 113515172, FASN1 (113522304), 113523091; 3-oxoacyl-[acyl-carrier-protein] synthase II: 113517307.
2. Acetoacetyl-[acp] <=> (3R)-3-Hydroxybutanoyl-[acyl-carrier protein]. (3R)-3-Hydroxybutanoyl-[acyl-carrier protein] + NADP+ <=> Acetoacetyl-[acp] + NADPH + H+ (R04533, EC 2.3.1.85). Catalysed by fatty acid synthase, animal type: 113512280, 113513894, 113514917, 113514967, 113515168, 113515170, 113515172, FASN1, 113523091.
3. (3R)-3-Hydroxybutanoyl-[acyl-carrier protein] <=> But-2-enoyl-[acyl-carrier protein]. (3R)-3-Hydroxybutanoyl-[acyl-carrier protein] <=> But-2-enoyl-[acyl-carrier protein] + H2O (R04428, EC 2.3.1.85). Catalysed by fatty acid synthase, animal type: 113512280, 113513894, 113514917, 113514967, 113515168, 113515170, 113515172, FASN1, 113523091.
4. But-2-enoyl-[acyl-carrier protein] <=> Butyryl-[acp]. Butyryl-[acp] + NADP+ <=> But-2-enoyl-[acyl-carrier protein] + NADPH + H+ (R04430, EC 2.3.1.85, 1.3.1.-). Catalysed by fatty acid synthase, animal type: 113512280, 113513894, 113514917, 113514967, 113515168, 113515170, 113515172, FASN1, 113523091; mitochondrial enoyl-[acyl-carrier protein] reductase / trans-2-enoyl-CoA reductase: 113515936.
5. Butyryl-[acp] + Malonyl-[acyl-carrier protein] => 3-Oxohexanoyl-[acp]. Butyryl-[acp] + Malonyl-[acyl-carrier protein] <=> 3-Oxohexanoyl-[acp] + CO2 + Acyl-carrier protein (R04952, EC 2.3.1.179, 2.3.1.85). Catalysed by fatty acid synthase, animal type: 113512280, 113513894, 113514917, 113514967, 113515168, 113515170, 113515172, FASN1, 113523091; 3-oxoacyl-[acyl-carrier-protein] synthase II: 113517307.
6. 3-Oxohexanoyl-[acp] <=> (3R)-3-Hydroxyhexanoyl-[acyl-carrier protein]. (3R)-3-Hydroxyhexanoyl-[acyl-carrier protein] + NADP+ <=> 3-Oxohexanoyl-[acp] + NADPH + H+ (R04953, EC 2.3.1.85). Catalysed by fatty acid synthase, animal type: 113512280, 113513894, 113514917, 113514967, 113515168, 113515170, 113515172, FASN1, 113523091.
7. (3R)-3-Hydroxyhexanoyl-[acyl-carrier protein] <=> trans-Hex-2-enoyl-[acp]. (3R)-3-Hydroxyhexanoyl-[acyl-carrier protein] <=> trans-Hex-2-enoyl-[acp] + H2O (R04954, EC 2.3.1.85). Catalysed by fatty acid synthase, animal type: 113512280, 113513894, 113514917, 113514967, 113515168, 113515170, 113515172, FASN1, 113523091.
8. trans-Hex-2-enoyl-[acp] <=> Hexanoyl-[acp]. Hexanoyl-[acp] + NADP+ <=> trans-Hex-2-enoyl-[acp] + NADPH + H+ (R04956, EC 2.3.1.85, 1.3.1.-). Catalysed by fatty acid synthase, animal type: 113512280, 113513894, 113514917, 113514967, 113515168, 113515170, 113515172, FASN1, 113523091; mitochondrial enoyl-[acyl-carrier protein] reductase / trans-2-enoyl-CoA reductase: 113515936.
9. Hexanoyl-[acp] + Malonyl-[acyl-carrier protein] => 3-Oxooctanoyl-[acp]. Hexanoyl-[acp] + Malonyl-[acyl-carrier protein] <=> 3-Oxooctanoyl-[acp] + CO2 + Acyl-carrier protein (R04957, EC 2.3.1.179, 2.3.1.85). Catalysed by fatty acid synthase, animal type: 113512280, 113513894, 113514917, 113514967, 113515168, 113515170, 113515172, FASN1, 113523091; 3-oxoacyl-[acyl-carrier-protein] synthase II: 113517307.
10. 3-Oxooctanoyl-[acp] <=> (3R)-3-Hydroxyoctanoyl-[acyl-carrier protein]. (3R)-3-Hydroxyoctanoyl-[acyl-carrier protein] + NADP+ <=> 3-Oxooctanoyl-[acp] + NADPH + H+ (R04536, EC 2.3.1.85). Catalysed by fatty acid synthase, animal type: 113512280, 113513894, 113514917, 113514967, 113515168, 113515170, 113515172, FASN1, 113523091.
11. (3R)-3-Hydroxyoctanoyl-[acyl-carrier protein] <=> trans-Oct-2-enoyl-[acp]. (3R)-3-Hydroxyoctanoyl-[acyl-carrier protein] <=> trans-Oct-2-enoyl-[acp] + H2O (R04537, EC 2.3.1.85). Catalysed by fatty acid synthase, animal type: 113512280, 113513894, 113514917, 113514967, 113515168, 113515170, 113515172, FASN1, 113523091.
12. trans-Oct-2-enoyl-[acp] <=> Octanoyl-[acp]. Octanoyl-[acp] + NADP+ <=> trans-Oct-2-enoyl-[acp] + NADPH + H+ (R04959, EC 2.3.1.85, 1.3.1.-). Catalysed by fatty acid synthase, animal type: 113512280, 113513894, 113514917, 113514967, 113515168, 113515170, 113515172, FASN1, 113523091; mitochondrial enoyl-[acyl-carrier protein] reductase / trans-2-enoyl-CoA reductase: 113515936.
13. Octanoyl-[acp] + Malonyl-[acyl-carrier protein] => 3-Oxodecanoyl-[acp]. Octanoyl-[acp] + Malonyl-[acyl-carrier protein] <=> 3-Oxodecanoyl-[acp] + CO2 + Acyl-carrier protein (R04960, EC 2.3.1.179, 2.3.1.85). Catalysed by fatty acid synthase, animal type: 113512280, 113513894, 113514917, 113514967, 113515168, 113515170, 113515172, FASN1, 113523091; 3-oxoacyl-[acyl-carrier-protein] synthase II: 113517307.
14. 3-Oxodecanoyl-[acp] <=> (3R)-3-Hydroxydecanoyl-[acyl-carrier protein]. (3R)-3-Hydroxydecanoyl-[acyl-carrier protein] + NADP+ <=> 3-Oxodecanoyl-[acp] + NADPH (R04534, EC 2.3.1.85). Catalysed by fatty acid synthase, animal type: 113512280, 113513894, 113514917, 113514967, 113515168, 113515170, 113515172, FASN1, 113523091.
15. (3R)-3-Hydroxydecanoyl-[acyl-carrier protein] <=> trans-Dec-2-enoyl-[acp]. (3R)-3-Hydroxydecanoyl-[acyl-carrier protein] <=> trans-Dec-2-enoyl-[acp] + H2O (R04535, EC 2.3.1.85). Catalysed by fatty acid synthase, animal type: 113512280, 113513894, 113514917, 113514967, 113515168, 113515170, 113515172, FASN1, 113523091.
16. trans-Dec-2-enoyl-[acp] <=> Decanoyl-[acp]. Decanoyl-[acp] + NADP+ <=> trans-Dec-2-enoyl-[acp] + NADPH + H+ (R04962, EC 2.3.1.85, 1.3.1.-). Catalysed by fatty acid synthase, animal type: 113512280, 113513894, 113514917, 113514967, 113515168, 113515170, 113515172, FASN1, 113523091; mitochondrial enoyl-[acyl-carrier protein] reductase / trans-2-enoyl-CoA reductase: 113515936.
17. Decanoyl-[acp] + Malonyl-[acyl-carrier protein] => 3-Oxododecanoyl-[acp]. Decanoyl-[acp] + Malonyl-[acyl-carrier protein] <=> 3-Oxododecanoyl-[acp] + CO2 + Acyl-carrier protein (R04963, EC 2.3.1.179, 2.3.1.85). Catalysed by fatty acid synthase, animal type: 113512280, 113513894, 113514917, 113514967, 113515168, 113515170, 113515172, FASN1, 113523091; 3-oxoacyl-[acyl-carrier-protein] synthase II: 113517307.
18. 3-Oxododecanoyl-[acp] <=> (3R)-3-Hydroxydodecanoyl-[acyl-carrier protein]. (3R)-3-Hydroxydodecanoyl-[acyl-carrier protein] + NADP+ <=> 3-Oxododecanoyl-[acp] + NADPH + H+ (R04964, EC 2.3.1.85). Catalysed by fatty acid synthase, animal type: 113512280, 113513894, 113514917, 113514967, 113515168, 113515170, 113515172, FASN1, 113523091.
19. (3R)-3-Hydroxydodecanoyl-[acyl-carrier protein] <=> trans-Dodec-2-enoyl-[acp]. (3R)-3-Hydroxydodecanoyl-[acyl-carrier protein] <=> trans-Dodec-2-enoyl-[acp] + H2O (R04965, EC 2.3.1.85). Catalysed by fatty acid synthase, animal type: 113512280, 113513894, 113514917, 113514967, 113515168, 113515170, 113515172, FASN1, 113523091.
20. trans-Dodec-2-enoyl-[acp] <=> Dodecanoyl-[acyl-carrier protein]. Dodecanoyl-[acyl-carrier protein] + NADP+ <=> trans-Dodec-2-enoyl-[acp] + NADPH + H+ (R04725, EC 2.3.1.85, 1.3.1.-). Catalysed by fatty acid synthase, animal type: 113512280, 113513894, 113514917, 113514967, 113515168, 113515170, 113515172, FASN1, 113523091; mitochondrial enoyl-[acyl-carrier protein] reductase / trans-2-enoyl-CoA reductase: 113515936.
21. Dodecanoyl-[acyl-carrier protein] + Malonyl-[acyl-carrier protein] => 3-Oxotetradecanoyl-[acp]. Dodecanoyl-[acyl-carrier protein] + Malonyl-[acyl-carrier protein] <=> 3-Oxotetradecanoyl-[acp] + CO2 + Acyl-carrier protein (R04726, EC 2.3.1.179, 2.3.1.85). Catalysed by fatty acid synthase, animal type: 113512280, 113513894, 113514917, 113514967, 113515168, 113515170, 113515172, FASN1, 113523091; 3-oxoacyl-[acyl-carrier-protein] synthase II: 113517307.
22. 3-Oxotetradecanoyl-[acp] <=> (3R)-3-Hydroxytetradecanoyl-[acyl-carrier protein]. (3R)-3-Hydroxytetradecanoyl-[acyl-carrier protein] + NADP+ <=> 3-Oxotetradecanoyl-[acp] + NADPH + H+ (R04566, EC 2.3.1.85). Catalysed by fatty acid synthase, animal type: 113512280, 113513894, 113514917, 113514967, 113515168, 113515170, 113515172, FASN1, 113523091.
23. (3R)-3-Hydroxytetradecanoyl-[acyl-carrier protein] <=> trans-Tetradec-2-enoyl-[acp]. (3R)-3-Hydroxytetradecanoyl-[acyl-carrier protein] <=> trans-Tetradec-2-enoyl-[acp] + H2O (R04568, EC 2.3.1.85). Catalysed by fatty acid synthase, animal type: 113512280, 113513894, 113514917, 113514967, 113515168, 113515170, 113515172, FASN1, 113523091.
24. trans-Tetradec-2-enoyl-[acp] <=> Tetradecanoyl-[acp]. Tetradecanoyl-[acp] + NADP+ <=> trans-Tetradec-2-enoyl-[acp] + NADPH + H+ (R04967, EC 2.3.1.85, 1.3.1.-). Catalysed by fatty acid synthase, animal type: 113512280, 113513894, 113514917, 113514967, 113515168, 113515170, 113515172, FASN1, 113523091; mitochondrial enoyl-[acyl-carrier protein] reductase / trans-2-enoyl-CoA reductase: 113515936.
25. Tetradecanoyl-[acp] + Malonyl-[acyl-carrier protein] => 3-Oxohexadecanoyl-[acp]. Tetradecanoyl-[acp] + Malonyl-[acyl-carrier protein] <=> 3-Oxohexadecanoyl-[acp] + CO2 + Acyl-carrier protein (R04968, EC 2.3.1.179, 2.3.1.85). Catalysed by fatty acid synthase, animal type: 113512280, 113513894, 113514917, 113514967, 113515168, 113515170, 113515172, FASN1, 113523091; 3-oxoacyl-[acyl-carrier-protein] synthase II: 113517307.
26. 3-Oxohexadecanoyl-[acp] <=> (3R)-3-Hydroxypalmitoyl-[acyl-carrier protein]. (3R)-3-Hydroxypalmitoyl-[acyl-carrier protein] + NADP+ <=> 3-Oxohexadecanoyl-[acp] + NADPH + H+ (R04543, EC 2.3.1.85). Catalysed by fatty acid synthase, animal type: 113512280, 113513894, 113514917, 113514967, 113515168, 113515170, 113515172, FASN1, 113523091.
27. (3R)-3-Hydroxypalmitoyl-[acyl-carrier protein] <=> trans-Hexadec-2-enoyl-[acp]. (3R)-3-Hydroxypalmitoyl-[acyl-carrier protein] <=> trans-Hexadec-2-enoyl-[acp] + H2O (R04544, EC 2.3.1.85). Catalysed by fatty acid synthase, animal type: 113512280, 113513894, 113514917, 113514967, 113515168, 113515170, 113515172, FASN1, 113523091.
28. trans-Hexadec-2-enoyl-[acp] <=> Hexadecanoyl-[acp]. Hexadecanoyl-[acp] + NADP+ <=> trans-Hexadec-2-enoyl-[acp] + NADPH + H+ (R04970, EC 2.3.1.85, 1.3.1.-). Catalysed by fatty acid synthase, animal type: 113512280, 113513894, 113514917, 113514967, 113515168, 113515170, 113515172, FASN1, 113523091; mitochondrial enoyl-[acyl-carrier protein] reductase / trans-2-enoyl-CoA reductase: 113515936.

Reaction sequence 2:
1. Acetyl-CoA <=> Malonyl-CoA. ATP + Acetyl-CoA + HCO3- <=> ADP + Orthophosphate + Malonyl-CoA (R00742, EC 6.4.1.2). Catalysed by acetyl-CoA carboxylase / biotin carboxylase 1: ACC (113509496).
2. Malonyl-CoA => Malonyl-[acyl-carrier protein]. Malonyl-CoA + Acyl-carrier protein <=> CoA + Malonyl-[acyl-carrier protein] (R01626, EC 2.3.1.39, 2.3.1.85). Catalysed by [acyl-carrier-protein] S-malonyltransferase: beg (113510935); fatty acid synthase, animal type: 113512280, 113513894, 113514917, 113514967, 113515168, 113515170, 113515172, FASN1, 113523091.
3. From the substrate of step 1: Acetyl-CoA => Acetyl-[acyl-carrier protein]. Acetyl-CoA + Acyl-carrier protein <=> CoA + Acetyl-[acyl-carrier protein] (R01624, EC 2.3.1.85). Catalysed by fatty acid synthase, animal type: 113512280, 113513894, 113514917, 113514967, 113515168, 113515170, 113515172, FASN1, 113523091.
4. Acetyl-[acyl-carrier protein] + Malonyl-[acyl-carrier protein] => Acetoacetyl-[acp]. Reaction R04355 (113512280, 113513894, 113514917, 113514967, 113515168, 113515170, 113515172, FASN1, 113523091, 113517307), as in step 1 of reaction sequence 1.

Further reactions:
- Hexadecanoic acid => Palmitoyl-CoA. ATP + Hexadecanoic acid + CoA <=> AMP + Palmitoyl-CoA + Diphosphate (R01280, EC 6.2.1.3). Catalysed by long-chain-fatty-acid---CoA ligase: Acsl (113513543), 113516002; long-chain-fatty-acid---CoA ligase: bgm (113518256).
- Acyl-[acyl-carrier protein] + Malonyl-[acyl-carrier protein] => 3-Oxoacyl-[acyl-carrier protein]. Acyl-[acyl-carrier protein] + Malonyl-[acyl-carrier protein] <=> 3-Oxoacyl-[acyl-carrier protein] + CO2 + Acyl-carrier protein (R02768, EC 2.3.1.179). Catalysed by 3-oxoacyl-[acyl-carrier-protein] synthase II: 113517307.
- trans-2,3-Dehydroacyl-[acyl-carrier protein] <=> Acyl-[acyl-carrier protein]. Acyl-[acyl-carrier protein] + NADP+ <=> trans-2,3-Dehydroacyl-[acyl-carrier protein] + NADPH + H+ (R01404, EC 1.3.1.-). Catalysed by fatty acid synthase, animal type: 113512280, 113513894, 113514917, 113514967, 113515168, 113515170, 113515172, FASN1, 113523091; mitochondrial enoyl-[acyl-carrier protein] reductase / trans-2-enoyl-CoA reductase: 113515936.
- Hexadecanoyl-[acp] + Malonyl-[acyl-carrier protein] => 3-Oxostearoyl-[acp]. Hexadecanoyl-[acp] + Malonyl-[acyl-carrier protein] <=> 3-Oxostearoyl-[acp] + Acyl-carrier protein + CO2 (R07762, EC 2.3.1.179). Catalysed by 3-oxoacyl-[acyl-carrier-protein] synthase II: 113517307.
- Tetradecanoyl-[acp] => Tetradecanoic acid. Tetradecanoyl-[acp] + H2O <=> Acyl-carrier protein + Tetradecanoic acid (R08159, EC 3.1.2.14). Catalysed by fatty acid synthase, animal type: 113512280, 113513894, 113514917, 113514967, 113515168, 113515170, 113515172, FASN1, 113523091.
- Hexadecanoyl-[acp] => Hexadecanoic acid. Hexadecanoyl-[acp] + H2O <=> Acyl-carrier protein + Hexadecanoic acid (R01706, EC 2.3.1.85). Catalysed by fatty acid synthase, animal type: 113512280, 113513894, 113514917, 113514967, 113515168, 113515170, 113515172, FASN1, 113523091.
- Malonyl-CoA + Acetyl-CoA => Long-chain fatty acid. Acetyl-CoA + n Malonyl-CoA + 2n NADPH + 2n H+ <=> Long-chain fatty acid + n CO2 + 2n NADP+ + (n+1) CoA + n H2O (R05188, EC 2.3.1.85). Catalysed by fatty acid synthase, animal type: 113512280, 113513894, 113514917, 113514967, 113515168, 113515170, 113515172, FASN1, 113523091.
- Long-chain fatty acid => Long-chain acyl-CoA. ATP + Long-chain fatty acid + CoA <=> AMP + Diphosphate + Long-chain acyl-CoA (R00390, EC 6.2.1.3). Catalysed by long-chain-fatty-acid---CoA ligase: Acsl, 113516002; long-chain-fatty-acid---CoA ligase: bgm.
- Malonate => Malonyl-CoA. ATP + Malonate + CoA <=> AMP + Diphosphate + Malonyl-CoA (R12300, EC 6.2.1.76, 6.2.1.-). Catalysed by malonyl-CoA/methylmalonyl-CoA synthetase: Acsf3 (113511145).

Other genes on the map:
- 113522780: 17beta-estradiol 17-dehydrogenase / 3alpha(17beta)-hydroxysteroid dehydrogenase (NAD+) / 3-oxoacyl-[acyl-carrier protein] reductase alpha subunit [K13370; EC 1.1.1.62, 1.1.1.239]

Name of this pathway: Fatty acid biosynthesis - Galleria mellonella (greater wax moth)
KEGG pathway gmw00061
Class: Metabolism > Lipid metabolism

Modules complete in this genome:
- beta-Oxidation, acyl-CoA synthesis (M00086)
- Fatty acid biosynthesis, initiation (M00082)
- Fatty acid biosynthesis, elongation (M00083)
